AGORA2 Clostridium tyrobutyricum UC7086: Purine catabolism
Organism: Clostridium tyrobutyricum UC7086
15 reactions and 27 genes.

1. 5aizc decarboxylase (5AIZCDC), EC 4.1.1.21
   5-amino-1-(5-phospho-D-ribosyl)imidazole-4-carboxylate + H+ => 5-amino-1-(5-phospho-D-ribosyl)imidazole + CO2  (cytosol)
   Genes: (unknown gene and B380_RS0104635) or B380_RS0104635
   MetaNetX MNXR81638

2. 5-Hydroxyisourate amidohydrolase (5HISAH)
   5-Hydroxyisourate + H2O <=> 5-Hydroxy-2-oxo-4-ureido-2,5-dihydro-1H-imidazole-5-carboxylate + H+  (cytosol)
   Genes: CTK_RS03565 [WP_017750447.1] or B380_RS0100230

3. 2-oxo-4-hydroxy-4-carboxy-5-ureidoimidazoline decarboxylase (ALLTNS), EC 4.1.1.97
   5-Hydroxy-2-oxo-4-ureido-2,5-dihydro-1H-imidazole-5-carboxylate + H+ => Allantoin + CO2  (cytosol)
   Genes: aspD [WP_017750425.1]
   MetaNetX MNXR81788

4. Adenosine Deaminase (ADA), EC 3.5.4.4
   Adenosine + H2O + H+ => Inosine + Ammonium  (cytosol)
   Genes: B380_RS0102960 or WP_017750985.1
   Rhea 24411; KEGG R01560; MetaNetX MNXR95432

5. Purine-Nucleoside Phosphorylase (Inosine) (PUNP5), EC 2.4.2.1, 2.4.2.15
   Inosine + phosphate <=> Hypoxanthine + alpha-D-Ribose 1-phosphate  (cytosol)
   Genes: B380_RS0105830 or WP_017751542.1 or nadC [WP_017752791.1]
   Rhea 27649; KEGG R01863; MetaNetX MNXR103347

6. Purine-Nucleoside Phosphorylase (Deoxyinosine) (PUNP6), EC 2.4.2.1, 2.4.2.4
   Deoxyinosine + phosphate <=> 2-Deoxy-D-ribose 1-phosphate + Hypoxanthine  (cytosol)
   Genes: B380_RS0105830 or WP_017751542.1
   Rhea 27753; KEGG R02748; MetaNetX MNXR103348

7. Purine-Nucleoside Phosphorylase (Deoxyadenosine) (PUNP2), EC 2.4.2.1
   2-deoxyadenosine + phosphate <=> 2-Deoxy-D-ribose 1-phosphate + Adenine  (cytosol)
   Genes: B380_RS0105830 or WP_017751542.1
   Rhea 27745; KEGG R02557; MetaNetX MNXR103344

8. Purine-Nucleoside Phosphorylase (Deoxyguanosine) (PUNP4), EC 2.4.2.1, 2.4.2.4
   Deoxyguanosine + phosphate <=> 2-Deoxy-D-ribose 1-phosphate + Guanine  (cytosol)
   Genes: B380_RS0105830 or WP_017751542.1
   Rhea 27741; KEGG R01969; MetaNetX MNXR103346

9. Guanine Deaminase (GUAD), EC 3.5.4.3
   Guanine + H2O + H+ => Ammonium + Xanthine  (cytosol)
   Genes: (WP_017752133.1 or B380_RS0108990 or B380_RS0109345) or (B380_RS0102960 or WP_017750985.1)
   Rhea 14668; KEGG R01676; MetaNetX MNXR100464

10. xanthine phosphoribosyltransferase (XPPT), EC 2.4.2.22, 2.4.2.8
   5-Phospho-alpha-D-ribose 1-diphosphate + Xanthine => Diphosphate + Xanthosine 5-phosphate  (cytosol)
   Genes: 1212547.3.2215.peg
   KEGG R02142; MetaNetX MNXR105243

11. Xanthine phosphoribosyltransferase, reversible (XPPTr), EC 2.4.2.22, 2.4.2.8
   Diphosphate + Xanthosine 5-phosphate <=> 5-Phospho-alpha-D-ribose 1-diphosphate + Xanthine  (cytosol)
   Genes: B380_RS0114575 or (B380_RS0111420 or CTK_RS10645 [WP_017752591.1])
   MetaNetX MNXR70076

12. Xanthine:NAD+ Oxidoreductase (r0502), EC 1.17.1.4
   H2O + NAD+ + Xanthine => H+ + NADH + Urate  (cytosol)
   Genes: (B380_RS0108995 or B380_RS0100710 or B380_RS0113925 or B380_RS0104995 or B380_RS0107330) and (B380_RS0108995 or B380_RS0105000 or B380_RS0100710 or B380_RS0113930 or B380_RS0107330) and (B380_RS0104990 or B380_RS0113920)
   MetaNetX MNXR5348

13. Urate-3-ribonucleoside:orthophosphate D-ribosyltransferase (URNRT)
   phosphate + Urate-3-ribonucleoside <=> alpha-D-Ribose 1-phosphate + Urate  (cytosol)
   Genes: CTK_RS02970 [WP_017751401.1] or B380_RS0105105

14. Purine nucleoside:orthophosphate ribosyltransferase (PNSDOPRT)
   Nebularine + phosphate <=> Purine + alpha-D-Ribose 1-phosphate  (cytosol)
   Genes: WP_017751542.1

15. Purine-Nucleoside Phosphorylase (Guanosine) (PUNP3), EC 2.4.2.1, 2.4.2.15
   Guanosine + phosphate <=> Guanine + alpha-D-Ribose 1-phosphate  (cytosol)
   Genes: B380_RS0105830 or WP_017751542.1 or nadC [WP_017752791.1]
   Rhea 13236; KEGG R02147; MetaNetX MNXR103345